phosphatidate biosynthesis (yeast) in Desmarestia herbacea
Subsystem of 16bestgem Desmarestia herbacea MALE, a genome-scale metabolic model of Desmarestia herbacea. It holds 5 reactions and 49 genes.

1. sn-Glycerol-3-phosphate:NAD+ 2-oxidoreductase (1.1.1.8-RXN)
   glycerone phosphate + NADH + H+ → NAD+ + sn-glycerol 3-phosphate  (cytosol)
   Genes: (D_herbacea_M_contig51_12115_1) or (D_herbacea_M_contig444_10997_1) or (D_herbacea_M_contig37_9489_1 and D_herbacea_M_contig37_9488_1 and D_herbacea_M_contig20_5158_1) or (D_herbacea_M_contig37_9489_1 and D_herbacea_M_contig37_9488_1) or (D_herbacea_M_contig20_5158_1) or (D_herbacea_M_contig78_14787_1) or (D_herbacea_M_contig37_9489_1) or (D_herbacea_M_contig37_9488_1)

2. RXNQT-4385 (RXN-15045)
   oleoyl-CoA + sn-glycerol 3-phosphate → 1-oleoyl-sn-glycerol 3-phosphate + CoA  (cytosol)
   Genes: (D_herbacea_M_contig134_2173_1) or (D_herbacea_M_contig226_6079_1) or (D_herbacea_M_contig91_15802_1) or (D_herbacea_M_contig42_10616_1) or (D_herbacea_M_contig164_3537_1) or (D_herbacea_M_contig164_3537_1 and D_herbacea_M_contig11_943_1 and D_herbacea_M_contig27_7324_1) or (D_herbacea_M_contig365_9453_1 and D_herbacea_M_contig13_1916_1) or (D_herbacea_M_contig11_943_1 and D_herbacea_M_contig27_7324_1) or (D_herbacea_M_contig360_9400_1 and D_herbacea_M_contig87_15491_1 and D_herbacea_M_contig21_5580_1 and D_herbacea_M_contig705_14305_1 and D_herbacea_M_contig405_10354_1 and D_herbacea_M_contig237_6402_1 and D_herbacea_M_contig89_15563_1 and D_herbacea_M_contig567_12825_1) or (D_herbacea_M_contig987_16202_1 and D_herbacea_M_contig833_15262_1 and D_herbacea_M_contig348_9125_1 and D_herbacea_M_contig833_15263_1 and D_herbacea_M_contig1005_401_1)

3. RXN-15043
   oleoyl-CoA + 1-oleoyl-sn-glycerol 3-phosphate → bisoleoyl phosphatidate + CoA  (cytosol)
   Genes: (D_herbacea_M_contig86_15425_1) or (D_herbacea_M_contig300_8200_1) or (D_herbacea_M_contig303_8235_1) or (D_herbacea_M_contig57_12904_1) or (D_herbacea_M_contig229_6130_1) or (D_herbacea_M_contig201_5272_1) or (D_herbacea_M_contig280_7657_1) or (D_herbacea_M_contig23_6187_1) or (D_herbacea_M_contig73_14463_1) or (D_herbacea_M_contig5_11843_1 and D_herbacea_M_contig5_11845_1) or (D_herbacea_M_contig300_8200_1 and D_herbacea_M_contig229_6130_1) or (D_herbacea_M_contig5_11815_1) or (D_herbacea_M_contig70_14257_1) or (D_herbacea_M_contig269_7274_1) or (D_herbacea_M_contig278_7545_1) or (D_herbacea_M_contig41_10458_1) or (D_herbacea_M_contig99_16247_1) or (D_herbacea_M_contig225_6043_1) or (D_herbacea_M_contig66_13833_1)

4. RXN-15044
   glycerone phosphate + oleoyl-CoA → 1-oleoyl-2-lyso-glycerone phosphate + CoA  (cytosol)
   Genes: (D_herbacea_M_contig72_14425_1) or (D_herbacea_M_contig42_10616_1) or (D_herbacea_M_contig134_2173_1)

5. acylglycerone-phosphate reductase (RXN-15046)
   1-oleoyl-2-lyso-glycerone phosphate + NADPH + H+ → 1-oleoyl-sn-glycerol 3-phosphate + NADP+  (cytosol)
   Genes: D_herbacea_M_contig44_10881_1

Genes: D_herbacea_M_contig51_12115_1, D_herbacea_M_contig444_10997_1, D_herbacea_M_contig37_9489_1, D_herbacea_M_contig37_9488_1, D_herbacea_M_contig20_5158_1, D_herbacea_M_contig78_14787_1, D_herbacea_M_contig86_15425_1, D_herbacea_M_contig300_8200_1, D_herbacea_M_contig303_8235_1, D_herbacea_M_contig57_12904_1, D_herbacea_M_contig229_6130_1, D_herbacea_M_contig201_5272_1, D_herbacea_M_contig280_7657_1, D_herbacea_M_contig23_6187_1, D_herbacea_M_contig73_14463_1, D_herbacea_M_contig5_11843_1, D_herbacea_M_contig5_11845_1, D_herbacea_M_contig5_11815_1, D_herbacea_M_contig70_14257_1, D_herbacea_M_contig269_7274_1, D_herbacea_M_contig278_7545_1, D_herbacea_M_contig41_10458_1, D_herbacea_M_contig99_16247_1, D_herbacea_M_contig225_6043_1, D_herbacea_M_contig66_13833_1, D_herbacea_M_contig72_14425_1, D_herbacea_M_contig42_10616_1, D_herbacea_M_contig134_2173_1, D_herbacea_M_contig226_6079_1, D_herbacea_M_contig91_15802_1, D_herbacea_M_contig164_3537_1, D_herbacea_M_contig11_943_1, D_herbacea_M_contig27_7324_1, D_herbacea_M_contig365_9453_1, D_herbacea_M_contig13_1916_1, D_herbacea_M_contig360_9400_1, D_herbacea_M_contig87_15491_1, D_herbacea_M_contig21_5580_1, D_herbacea_M_contig705_14305_1, D_herbacea_M_contig405_10354_1, D_herbacea_M_contig237_6402_1, D_herbacea_M_contig89_15563_1, D_herbacea_M_contig567_12825_1, D_herbacea_M_contig987_16202_1, D_herbacea_M_contig833_15262_1, D_herbacea_M_contig348_9125_1, D_herbacea_M_contig833_15263_1, D_herbacea_M_contig1005_401_1, D_herbacea_M_contig44_10881_1